AMP biosynthesis via salvage pathway in Cardiobacterium valvarum

Class: Purine metabolism. Proteins placed by automatic annotation (unreviewed entries).

Sub-pathway: AMP from ADP
Step 1 of 1: adenylate kinase (EC 2.7.4.3). Genes: adk (NCTC13294_02363, A0A381EEN4)
  AMP + ATP = 2 ADP [RHEA:12973]

Sub-pathway: AMP from adenine
Step 1 of 1: adenine phosphoribosyltransferase (EC 2.4.2.7). Genes: apt (NCTC13294_02355, A0A381EEV7)
  AMP + diphosphate = 5-phospho-alpha-D-ribose 1-diphosphate + adenine [RHEA:16609]
